Cytoskeleton organisation > microtubular network > microtubule dynamics > cortical microtubule organisation > regulatory protein (CORD)
Olea europaea, MapMan bin assignment (PLAZA 5.0)

Identifier: 20.1.5.4.2
Parent bin: Cytoskeleton organisation > microtubular network > microtubule dynamics > cortical microtubule organisation

Genes assigned to this bin (7):
Oeu034443.3, Oeu010442.1, Oeu000387.1, Oeu041508.1, Oeu063087.1, Oeu020492.1, Oeu056733.2
